Naphthalene degradation - Roseicyclus marinus
KEGG pathway rmai00626
Organism: Roseicyclus marinus (Prokaryotes > Bacteria > Alphaproteobacteria > Roseicyclus)
Genes are placed on KEGG's reference pathway by orthology. The organism may not use every step.
Class: Metabolism > Xenobiotics biodegradation and metabolism

Reactions:
- 1-Hydroxymethylnaphthalene => 1-Naphthaldehyde. 1-Hydroxymethylnaphthalene + NAD+ <=> 1-Naphthaldehyde + NADH + H+ (R06917, EC 1.1.1.1). Catalysed by S-(hydroxymethyl)glutathione dehydrogenase / alcohol dehydrogenase: adhI (MACH21_33260).
- (2-Naphthyl)methanol => 2-Naphthaldehyde. (2-Naphthyl)methanol + NAD+ <=> 2-Naphthaldehyde + NADH + H+ (R06927, EC 1.1.1.1). Catalysed by S-(hydroxymethyl)glutathione dehydrogenase / alcohol dehydrogenase: adhI.
